1-deoxy-D-xylulose 5-phosphate biosynthesis in Abrus precatorius

Class: Metabolic intermediate biosynthesis. Proteins placed by automatic annotation (unreviewed entries).

Sub-pathway: 1-deoxy-D-xylulose 5-phosphate from D-glyceraldehyde 3-phosphate and pyruvate
Step 1 of 1: 1-deoxy-D-xylulose-5-phosphate synthase (EC 2.2.1.7). Genes: LOC113846958 (A0A8B8JJA5), LOC113848452 (A0A8B8JQM1), LOC113852585 (A0A8B8K604), LOC113865438 (A0A8B8LI78), LOC113869590 (A0A8B8LZH6), LOC113871623 (A0A8B8M768)
  D-glyceraldehyde 3-phosphate + pyruvate + H(+) = 1-deoxy-D-xylulose 5-phosphate + CO2 [RHEA:12605]
